Pathway: Lysine biosynthesis - Cherax quadricarinatus (Australian red claw crayfish)
KEGG pathway cqd00300
Organism: Cherax quadricarinatus (Australian red claw crayfish) (Eukaryotes > Animals > other Arthropods > Crustaceans)
Projected from a reference pathway through KEGG orthologs, so not all of it need apply to this organism.
Class: Metabolism > Amino acid metabolism

[Reactions]
- 2-Oxoadipate <=> L-2-Aminoadipate. L-2-Aminoadipate + 2-Oxoglutarate <=> 2-Oxoadipate + L-Glutamate (R01939, EC 2.6.1.39). Catalysed by kynurenine/2-aminoadipate aminotransferase: 128694890, 128697417, 128697519, 138853983.
- meso-2,6-Diaminoheptanedioate => L-Lysine. meso-2,6-Diaminoheptanedioate <=> L-Lysine + CO2 (R00451, EC 4.1.1.20). Catalysed by diaminopimelate decarboxylase: 128702332.
